Minicystis-rosea (paromita98/RECONSTRUCTION-OF-GENOME-SCALE-METABOLIC-MODEL): L-arabinose degradation II
Organism: Minicystis rosea
28 reactions and 7 genes.

- NAD + Glycerol ⇌ H+ + NADH + D-Glyceraldehyde in the cytosol. Glycerol:NAD+ oxidoreductase (EC 1.1.1.21, 1.1.1.139), encoded by NZ_CP016211_1_14617709_14618524 or NZ_CP016211_1_3667514_3666414.
- NADP + Glycerol ⇌ H+ + NADPH + D-Glyceraldehyde in the cytosol. Glycerol:NADP+ oxidoreductase (EC 1.1.1.2), encoded by NZ_CP016211_1_14617709_14618524 or NZ_CP016211_1_14746167_14745130 or NZ_CP016211_1_1735056_1736078 or NZ_CP016211_1_7099218_7100222 or NZ_CP016211_1_7223406_7222429.
- NADP + Xylitol ⇌ H+ + NADPH + Xylose in the cytosol. Xylitol:NADP+ oxidoreductase (EC 1.1.1.21, 1.1.1.139), encoded by NZ_CP016211_1_14617709_14618524.
- NAD + L-Lyxitol ⇌ H+ + NADH + L-Arabinose in the cytosol. L-Arabitol:NAD+ 1-oxidoreductase (EC 1.1.1.21, 1.1.1.139), encoded by NZ_CP016211_1_14617709_14618524.
- NADP + L-Lyxitol ⇌ H+ + NADPH + L-Arabinose in the cytosol. L-Arabitol:NADP+ 1-oxidoreductase (EC 1.1.1.21, 1.1.1.139), encoded by NZ_CP016211_1_14617709_14618524.
- NADP + Sorbitol ⇌ H+ + D-Glucose + NADPH in the cytosol. D-Glucitol:NADP+ 1-oxidoreductase (EC 1.1.1.21, 1.1.1.139), encoded by NZ_CP016211_1_14617709_14618524.
- NAD + L-Lyxitol ⇌ H+ + NADH + L-Lyxulose in the cytosol. L-arabinitol:NAD+ 4-oxidoreductase (L-xylulose-forming) (EC 1.1.1.12), no gene assigned.
- NADP + Xylitol ⇌ H+ + NADPH + L-Lyxulose in the cytosol. Xylitol:NADP+ 4-oxidoreductase (L-xylulose-forming) (EC 1.1.1.10), no gene assigned.
- NADP + 1,2-Propanediol ⇌ H+ + NADPH + Lactaldehyde in the cytosol. Propane-1,2-diol:NAD+ 1-oxidoreductase (EC 1.1.1.55), encoded by NZ_CP016211_1_14617709_14618524 or NZ_CP016211_1_14746167_14745130 or NZ_CP016211_1_1735056_1736078 or NZ_CP016211_1_7099218_7100222 or NZ_CP016211_1_7223463_7222432.
- NAD + Lactaldehyde ⇌ H+ + NADH + 2-Oxopropanal in the cytosol. Lactaldehyde:NAD+ 1-oxidoreductase (EC 1.1.1.21, 1.1.1.139), encoded by NZ_CP016211_1_14617709_14618524.
- NAD + D-Lactaldehyde ⇌ H+ + NADH + 2-Oxopropanal in the cytosol. (R)-Lactaldehyde:NAD+ oxidoreductase (EC 1.1.1.21, 1.1.1.139), no gene assigned.
- NAD + L-Lactaldehyde ⇌ H+ + NADH + 2-Oxopropanal in the cytosol. Lactaldehyde:NAD+ 1-oxidoreductase (EC 1.1.1.21, 1.1.1.139), encoded by NZ_CP016211_1_14617709_14618524.
- NAD + Alditol ⇌ H+ + NADH + Aldose in the cytosol. Alditol:NAD+ 1-oxidoreductase (EC 1.1.1.21, 1.1.1.139), encoded by NZ_CP016211_1_14617709_14618524.
- NADP + Alditol ⇌ H+ + NADPH + Aldose in the cytosol. Alditol:NADP+ 1-oxidoreductase (EC 1.1.1.21, 1.1.1.139), encoded by NZ_CP016211_1_14617709_14618524.
- H+ + NADH + Galactose ⇌ NAD + Dulcose in the cytosol. galactitol:NAD+ 1-oxidoreductase (EC 1.1.1.21, 1.1.1.139), encoded by NZ_CP016211_1_14617709_14618524.
- H+ + NADPH + Galactose ⇌ NADP + Dulcose in the cytosol. galactitol:NADP+ 1-oxidoreductase (EC 1.1.1.21, 1.1.1.139), encoded by NZ_CP016211_1_14617709_14618524.
- H+ + NADH + beta D-Galactose ⇌ NAD + Dulcose in the cytosol. galactitol:NAD+ 1-oxidoreductase (EC 1.1.1.21, 1.1.1.139), encoded by NZ_CP016211_1_14617709_14618524.
- H+ + NADH + alpha-D-Galactose ⇌ NAD + Dulcose in the cytosol. galactitol:NAD+ 1-oxidoreductase (EC 1.1.1.21, 1.1.1.139), encoded by NZ_CP016211_1_14617709_14618524.
- H+ + NADPH + beta D-Galactose ⇌ NADP + Dulcose in the cytosol. galactitol:NADP+ 1-oxidoreductase (EC 1.1.1.21, 1.1.1.139), encoded by NZ_CP016211_1_14617709_14618524.
- H+ + NADPH + alpha-D-Galactose ⇌ NADP + Dulcose in the cytosol. galactitol:NADP+ 1-oxidoreductase (EC 1.1.1.21, 1.1.1.139), encoded by NZ_CP016211_1_14617709_14618524.
- NADP + Xylitol ⇌ H+ + NADPH + alpha-D-Xylose in the cytosol. xylitol:NADP+ oxidoreductase (EC 1.1.1.21, 1.1.1.139), encoded by NZ_CP016211_1_14617709_14618524.
- NADP + Xylitol ⇌ H+ + NADPH + beta-D-Xylose in the cytosol. xylitol:NADP+ oxidoreductase (EC 1.1.1.21, 1.1.1.139), encoded by NZ_CP016211_1_14617709_14618524.
- NAD + L-Lyxitol ⇌ H+ + NADH + beta-L-Arabinose in the cytosol. L-Arabitol:NAD+ 1-oxidoreductase (EC 1.1.1.21, 1.1.1.139), encoded by NZ_CP016211_1_14617709_14618524.
- NADP + L-Lyxitol ⇌ H+ + NADPH + beta-L-Arabinose in the cytosol. L-Arabitol:NADP+ 1-oxidoreductase (EC 1.1.1.21, 1.1.1.139), encoded by NZ_CP016211_1_14617709_14618524.
- NAD + L-Lyxitol ⇌ H+ + NADH + alpha-L-Arabinose in the cytosol. L-Arabitol:NAD+ 1-oxidoreductase (EC 1.1.1.21, 1.1.1.139), encoded by NZ_CP016211_1_14617709_14618524.
- NADP + L-Lyxitol ⇌ H+ + NADPH + alpha-L-Arabinose in the cytosol. L-Arabitol:NADP+ 1-oxidoreductase (EC 1.1.1.21, 1.1.1.139), encoded by NZ_CP016211_1_14617709_14618524.
- NADP + (2S)-propane-1,2-diol ⇌ H+ + NADPH + L-Lactaldehyde in the cytosol. Propane-1,2-diol:NAD+ 1-oxidoreductase (EC 1.1.1.55), encoded by NZ_CP016211_1_14617709_14618524 or NZ_CP016211_1_14746167_14745130 or NZ_CP016211_1_1735056_1736078 or NZ_CP016211_1_7099218_7100222 or NZ_CP016211_1_7223463_7222432.
- NADP + (R)-1,2-Propanediol ⇌ H+ + NADPH + D-Lactaldehyde in the cytosol. Propane-1,2-diol:NAD+ 1-oxidoreductase (EC 1.1.1.21, 1.1.1.139), encoded by NZ_CP016211_1_14617709_14618524.

Genes: NZ_CP016211_1_14617709_14618524, NZ_CP016211_1_3667514_3666414, NZ_CP016211_1_14746167_14745130, NZ_CP016211_1_1735056_1736078, NZ_CP016211_1_7099218_7100222, NZ_CP016211_1_7223406_7222429, NZ_CP016211_1_7223463_7222432